A KEGG organism pathway
Organism: Edwardsiella ictaluri (Prokaryotes > Bacteria > Enterobacteria > Edwardsiella)
Derived from the reference map by orthology, which does not show that the pathway is active here.

Reaction sequence 1
1) L-Aspartate => 4-Phospho-L-aspartate. ATP + L-Aspartate <=> ADP + 4-Phospho-L-aspartate (R00480, EC 2.7.2.4). Catalysed by aspartate kinase: NT01EI_0208; bifunctional aspartokinase / homoserine dehydrogenase 1: NT01EI_0659; bifunctional aspartokinase / homoserine dehydrogenase 2: NT01EI_3806.
2) 4-Phospho-L-aspartate => L-Aspartate 4-semialdehyde. L-Aspartate 4-semialdehyde + Orthophosphate + NADP+ <=> 4-Phospho-L-aspartate + NADPH + H+ (R02291, EC 1.2.1.11). Catalysed by aspartate-semialdehyde dehydrogenase: NT01EI_3720.
3) L-Aspartate 4-semialdehyde => (2S,4S)-4-Hydroxy-2,3,4,5-tetrahydrodipicolinate. L-Aspartate 4-semialdehyde + Pyruvate <=> (2S,4S)-4-Hydroxy-2,3,4,5-tetrahydrodipicolinate + H2O (R10147, EC 4.3.3.7). Catalysed by 4-hydroxy-tetrahydrodipicolinate synthase: NT01EI_1200, NT01EI_2141.
4) (2S,4S)-4-Hydroxy-2,3,4,5-tetrahydrodipicolinate => 2,3,4,5-Tetrahydrodipicolinate. 2,3,4,5-Tetrahydrodipicolinate + NAD+ + H2O <=> (2S,4S)-4-Hydroxy-2,3,4,5-tetrahydrodipicolinate + NADH + H+ (R04198, EC 1.17.1.8). Catalysed by 4-hydroxy-tetrahydrodipicolinate reductase: NT01EI_0687. Alternatively: 2,3,4,5-Tetrahydrodipicolinate + NADP+ + H2O <=> (2S,4S)-4-Hydroxy-2,3,4,5-tetrahydrodipicolinate + NADPH + H+ (R04199, EC 1.17.1.8). Catalysed by 4-hydroxy-tetrahydrodipicolinate reductase: NT01EI_0687.
5) 2,3,4,5-Tetrahydrodipicolinate => N-Succinyl-2-L-amino-6-oxoheptanedioate. Succinyl-CoA + 2,3,4,5-Tetrahydrodipicolinate + H2O <=> CoA + N-Succinyl-2-L-amino-6-oxoheptanedioate (R04365, EC 2.3.1.117). Catalysed by 2,3,4,5-tetrahydropyridine-2,6-dicarboxylate N-succinyltransferase: NT01EI_0833.
6) N-Succinyl-2-L-amino-6-oxoheptanedioate <=> N-Succinyl-LL-2,6-diaminoheptanedioate. N-Succinyl-LL-2,6-diaminoheptanedioate + 2-Oxoglutarate <=> N-Succinyl-2-L-amino-6-oxoheptanedioate + L-Glutamate (R04475, EC 2.6.1.17). Catalysed by acetylornithine/N-succinyldiaminopimelate aminotransferase: NT01EI_3611.
7) N-Succinyl-LL-2,6-diaminoheptanedioate => LL-2,6-Diaminoheptanedioate. N-Succinyl-LL-2,6-diaminoheptanedioate + H2O <=> Succinate + LL-2,6-Diaminoheptanedioate (R02734, EC 3.5.1.18). Catalysed by succinyl-diaminopimelate desuccinylase: NT01EI_1207.
8) LL-2,6-Diaminoheptanedioate <=> meso-2,6-Diaminoheptanedioate (R02735, EC 5.1.1.7). Catalysed by diaminopimelate epimerase: NT01EI_0114.
9) meso-2,6-Diaminoheptanedioate => L-Lysine. meso-2,6-Diaminoheptanedioate <=> L-Lysine + CO2 (R00451, EC 4.1.1.20). Catalysed by diaminopimelate decarboxylase: NT01EI_3289.

Further reactions
  meso-2,6-Diaminoheptanedioate => UDP-N-acetylmuramoyl-L-alanyl-gamma-D-glutamyl-meso-2,6-diaminopimelate. ATP + UDP-N-acetylmuramoyl-L-alanyl-D-glutamate + meso-2,6-Diaminoheptanedioate <=> ADP + Orthophosphate + UDP-N-acetylmuramoyl-L-alanyl-gamma-D-glutamyl-meso-2,6-diaminopimelate (R02788, EC 6.3.2.13). Catalysed by UDP-N-acetylmuramoyl-L-alanyl-D-glutamate--2,6-diaminopimelate ligase: NT01EI_0731.
  UDP-N-acetylmuramoyl-L-alanyl-gamma-D-glutamyl-meso-2,6-diaminopimelate => UDP-N-acetylmuramoyl-L-alanyl-D-glutamyl-6-carboxy-L-lysyl-D-alanyl-D-alanine. ATP + UDP-N-acetylmuramoyl-L-alanyl-gamma-D-glutamyl-meso-2,6-diaminopimelate + D-Alanyl-D-alanine <=> ADP + Orthophosphate + UDP-N-acetylmuramoyl-L-alanyl-D-glutamyl-6-carboxy-L-lysyl-D-alanyl-D-alanine (R04617, EC 6.3.2.10). Catalysed by UDP-N-acetylmuramoyl-tripeptide--D-alanyl-D-alanine ligase: NT01EI_0732.
  L-Homoserine <=> L-Aspartate 4-semialdehyde. L-Homoserine + NAD+ <=> L-Aspartate 4-semialdehyde + NADH + H+ (R01773, EC 1.1.1.3). Catalysed by bifunctional aspartokinase / homoserine dehydrogenase 1: NT01EI_0659; bifunctional aspartokinase / homoserine dehydrogenase 2: NT01EI_3806.
  L-Homoserine <=> L-Aspartate 4-semialdehyde. L-Homoserine + NADP+ <=> L-Aspartate 4-semialdehyde + NADPH + H+ (R01775, EC 1.1.1.3). Catalysed by bifunctional aspartokinase / homoserine dehydrogenase 1: NT01EI_0659; bifunctional aspartokinase / homoserine dehydrogenase 2: NT01EI_3806.

Name of this pathway: Lysine biosynthesis - Edwardsiella ictaluri
KEGG pathway eic00300
Class: Metabolism > Amino acid metabolism

Modules complete in this genome
  Lysine biosynthesis, succinyl-DAP pathway, aspartate => lysine (M00016)
